Organism: Populus trichocarpa
Source: MapMan bin assignment (PLAZA 5.0)

Genes assigned to this bin (5):
- LOC18107853 (methyl-CpG-binding domain-containing protein 2)
- LOC7466269 (methyl-CpG-binding domain-containing protein 4)
- LOC18096522 (methyl-CpG-binding domain-containing protein 4)
- LOC112323251 (methyl-CpG-binding domain-containing protein 2)
- LOC7487219 (methyl-CpG-binding domain-containing protein 2)

MapMan bin: Chromatin organisation > DNA methylation > cytosine methylation reader activities > methylation reader (MBD1-4/12)
Identifier: 12.5.4.1
Parent bin: Chromatin organisation > DNA methylation > cytosine methylation reader activities
